Organism: Helianthus annuus
Source: MapMan bin assignment (PLAZA 5.0)

Pattern-triggered immunity (PTI) network (50):
HanXRQChr01g0006491, HanXRQChr01g0009501, HanXRQChr01g0009511, HanXRQChr01g0027591, HanXRQChr01g0027601, HanXRQChr02g0036131, HanXRQChr02g0042531, HanXRQChr02g0052201, HanXRQChr02g0053451, HanXRQChr03g0067011, HanXRQChr03g0073441, HanXRQChr04g0117751, HanXRQChr05g0128941, HanXRQChr05g0136061, HanXRQChr05g0136071, HanXRQChr05g0162121, HanXRQChr06g0174171, HanXRQChr06g0184911, HanXRQChr07g0196011, HanXRQChr08g0208611, HanXRQChr08g0218661, HanXRQChr08g0220761, HanXRQChr09g0248251, HanXRQChr10g0278781, HanXRQChr10g0298801,
HanXRQChr10g0298811, HanXRQChr10g0298851, HanXRQChr10g0298871, HanXRQChr11g0320441, HanXRQChr11g0345471, HanXRQChr11g0350321, HanXRQChr11g0350341, HanXRQChr12g0369601, HanXRQChr12g0371581, HanXRQChr12g0374801, HanXRQChr13g0399921, HanXRQChr13g0418331, HanXRQChr14g0428741, HanXRQChr14g0454521, HanXRQChr14g0456721, HanXRQChr14g0460841, HanXRQChr15g0490321, HanXRQChr16g0500701, HanXRQChr16g0502551, HanXRQChr17g0537871, HanXRQChr17g0539081, HanXRQChr17g0547751, HanXRQChr17g0550141, HanXRQChr17g0568821, HanXRQChr17g0568951

Effector-triggered immunity (ETI) network (118):
HanXRQChr01g0006671, HanXRQChr01g0006681, HanXRQChr01g0006701, HanXRQChr01g0016931, HanXRQChr01g0016951, HanXRQChr01g0018861, HanXRQChr01g0018891, HanXRQChr02g0036951, HanXRQChr02g0037001, HanXRQChr02g0037021, HanXRQChr02g0037071, HanXRQChr02g0045301, HanXRQChr02g0046611, HanXRQChr02g0048181, HanXRQChr02g0050681, HanXRQChr02g0050711, HanXRQChr02g0052061, HanXRQChr02g0059051, HanXRQChr03g0063201, HanXRQChr03g0063241, HanXRQChr03g0065091, HanXRQChr03g0067681, HanXRQChr03g0073241, HanXRQChr03g0077041, HanXRQChr03g0077061,
HanXRQChr03g0077101, HanXRQChr03g0077151, HanXRQChr03g0089911, HanXRQChr03g0089921, HanXRQChr04g0094901, HanXRQChr04g0095241, HanXRQChr04g0095331, HanXRQChr04g0095341, HanXRQChr04g0095371, HanXRQChr04g0095641, HanXRQChr04g0095671, HanXRQChr04g0095771, HanXRQChr04g0098511, HanXRQChr04g0098561, HanXRQChr04g0098891, HanXRQChr04g0101161, HanXRQChr04g0101181, HanXRQChr04g0103931, HanXRQChr04g0117551, HanXRQChr04g0126001, HanXRQChr05g0129181, HanXRQChr05g0136351, HanXRQChr05g0149501, HanXRQChr05g0149841, HanXRQChr05g0149871,
HanXRQChr05g0149881, HanXRQChr05g0151531, HanXRQChr05g0154431, HanXRQChr06g0174531, HanXRQChr06g0178351, HanXRQChr06g0184071, HanXRQChr06g0184161, HanXRQChr06g0184181, HanXRQChr07g0189521, HanXRQChr07g0191781, HanXRQChr08g0209601, HanXRQChr08g0209681, HanXRQChr08g0209741, HanXRQChr08g0210051, HanXRQChr08g0211081, HanXRQChr08g0211481, HanXRQChr08g0214551, HanXRQChr08g0225471, HanXRQChr09g0237671, HanXRQChr09g0239211, HanXRQChr09g0239251, HanXRQChr09g0239281, HanXRQChr09g0239431, HanXRQChr09g0239451, HanXRQChr09g0239491,
HanXRQChr09g0239531, HanXRQChr09g0239551, HanXRQChr09g0239701, HanXRQChr09g0239751, HanXRQChr09g0239991, HanXRQChr09g0240251, HanXRQChr09g0240291, HanXRQChr09g0240571, HanXRQChr09g0240621, HanXRQChr09g0240841, HanXRQChr09g0241811, HanXRQChr09g0243111, HanXRQChr09g0243151, HanXRQChr09g0243171, HanXRQChr09g0245031, HanXRQChr09g0265851, HanXRQChr09g0274851, HanXRQChr10g0279471, HanXRQChr10g0293411, HanXRQChr10g0293441, HanXRQChr10g0298171, HanXRQChr10g0305431, HanXRQChr10g0309421, HanXRQChr10g0317141, HanXRQChr11g0331571,
HanXRQChr12g0354371, HanXRQChr12g0362421, HanXRQChr13g0396521, HanXRQChr13g0403831, HanXRQChr13g0411671, HanXRQChr14g0457381, HanXRQChr15g0465971, HanXRQChr15g0488391, HanXRQChr15g0489401, HanXRQChr15g0489421, HanXRQChr16g0498991, HanXRQChr16g0501921, HanXRQChr16g0520121, HanXRQChr16g0521501, HanXRQChr16g0521531, HanXRQChr16g0521551, HanXRQChr16g0522521, HanXRQChr17g0570611

Defense mechanisms (71):
HanXRQChr15g0487891, HanXRQChr02g0036121, HanXRQChr03g0073801, HanXRQChr07g0190651, HanXRQChr03g0074231, HanXRQChr15g0466291, HanXRQChr16g0505921, HanXRQChr16g0505511, HanXRQChr10g0291371, HanXRQChr16g0505571, HanXRQChr03g0065161, HanXRQChr15g0466441, HanXRQChr16g0509771, HanXRQChr14g0432501, HanXRQChr10g0298271, HanXRQChr12g0381241, HanXRQChr01g0012241, HanXRQChr17g0558321, HanXRQChr04g0102731, HanXRQChr04g0128041, HanXRQChr09g0246321, HanXRQChr05g0147921, HanXRQChr09g0271761, HanXRQChr17g0533321, HanXRQChr06g0182141,
HanXRQChr12g0365821, HanXRQChr16g0505561, HanXRQChr15g0469151, HanXRQChr03g0065171, HanXRQChr10g0299261, HanXRQChr09g0271741, HanXRQChr02g0036741, HanXRQChr05g0150401, HanXRQChr12g0365811, HanXRQChr08g0228641, HanXRQChr05g0132801, HanXRQChr09g0248791, HanXRQChr05g0155491, HanXRQChr09g0255561, HanXRQChr16g0506041, HanXRQChr16g0513451, HanXRQChr02g0036081, HanXRQChr01g0018621, HanXRQChr08g0234691, HanXRQChr10g0282951, HanXRQChr16g0505521, HanXRQChr06g0182531, HanXRQChr03g0060041, HanXRQChr08g0234701, HanXRQChr12g0354641,
HanXRQChr16g0513471, HanXRQChr02g0051881, HanXRQChr10g0282961, HanXRQChr17g0534501, HanXRQChr05g0155481, HanXRQChr16g0505831, HanXRQChr17g0533331, HanXRQChr07g0206921, HanXRQChr08g0224941, HanXRQChr17g0551061, HanXRQChr10g0314591, HanXRQChr08g0231051, HanXRQChr16g0517461, HanXRQChr13g0388281, HanXRQChr11g0327231, HanXRQChr16g0505541, HanXRQChr16g0505861, HanXRQChr03g0074241, HanXRQChr03g0074221, HanXRQChr17g0552221, HanXRQChr05g0137161

MapMan bin: External stimuli response > pathogen
Identifier: 26.9
Parent bin: External stimuli response
Child terms with annotated genes: External stimuli response > pathogen > pattern-triggered immunity (PTI) network (50); External stimuli response > pathogen > effector-triggered immunity (ETI) network (118); External stimuli response > pathogen > defense mechanisms (71)
